# Chromatin organisation > DNA methylation > ROS1-mediated DNA demethylation > regulatory factor (MEM1)

Organism: Miscanthus sinensis
Source: MapMan bin assignment (PLAZA 5.0)

Genes assigned to this bin (2):
- Misin05G197800
- Misin06G182900

Identifier: 12.5.3.3
Parent bin: Chromatin organisation > DNA methylation > ROS1-mediated DNA demethylation
